One subsystem of EMBL GEMs Zymomonas mobilis subsp pomaceae ATCC 29192, a genome-scale metabolic model of Zymomonas mobilis subsp pomaceae ATCC 29192: 3 reactions and 4 genes.
The model file names no subsystems; reactions are grouped by the subsystem or pathway that their identifiers have in BiGG, VMH, KEGG or MetaCyc, so a group may be only a fragment of its pathway.

1. ACP1 FMN, EC 3.1.3.2
   FMN + H2O -> Phosphate + Riboflavin  (cytosol)
   Genes: WP_013933594.1

2. GTP cyclohydrolase II
   GTP + 3 H2O -> Formate + 2 H+ + Diphosphate + 2 5 Diamino 6 hydroxy 4 5 phosphoribosylamino pyrimidine  (cytosol)
   Genes: WP_013934042.1 or WP_013934698.1

3. Diaminohydroxyphosphoribosylaminopyrimidine deaminase
   H+ + H2O + 2 5 Diamino 6 hydroxy 4 5 phosphoribosylamino pyrimidine -> 5-Amino-6-(5'-phosphoribosylamino)uracil + Ammonium  (cytosol)
   Genes: WP_013934040.1

Genes: WP_013933594.1, WP_013934040.1, WP_013934042.1, WP_013934698.1

Subsystem: Riboflavin metabolism